# alpha-Linolenic acid metabolism - Thalassotalea psychrophila
KEGG pathway tpsy00592
Organism: Thalassotalea psychrophila (Prokaryotes > Bacteria > other Gammaproteobacteria > Thalassotalea)
Derived from the reference map by orthology, which does not show that the pathway is active here.
Only part of this genome's gene assignments is listed here.
Class: Metabolism > Lipid metabolism

## Reactions
* 3-Oxo-OPC8-CoA => OPC6-CoA. OPC6-CoA + Acetyl-CoA <=> CoA + 3-Oxo-OPC8-CoA (R07891, EC 2.3.1.16). Catalysed by acetyl-CoA acyltransferase: fadI (RGQ13_14210), fadA (RGQ13_16440).
* 3-Oxo-OPC6-CoA => OPC4-CoA. OPC4-CoA + Acetyl-CoA <=> CoA + 3-Oxo-OPC6-CoA (R07895, EC 2.3.1.16). Catalysed by acetyl-CoA acyltransferase: fadI, fadA.
* 3-Oxo-OPC4-CoA => (+)-7-Isojasmonic acid CoA. (+)-7-Isojasmonic acid CoA + Acetyl-CoA <=> CoA + 3-Oxo-OPC4-CoA (R07899, EC 2.3.1.16). Catalysed by acetyl-CoA acyltransferase: fadI, fadA.
* Phosphatidylcholine => (9Z,12Z,15Z)-Octadecatrienoic acid. Phosphatidylcholine + H2O <=> 1-Acyl-sn-glycero-3-phosphocholine + (9Z,12Z,15Z)-Octadecatrienoic acid (R07859, EC 3.1.1.4). Catalysed by phospholipase A1/A2: RGQ13_06085.
* Phosphatidylcholine => (9Z,12Z,15Z)-Octadecatrienoic acid. Phosphatidylcholine + H2O <=> 2-Acyl-sn-glycero-3-phosphocholine + (9Z,12Z,15Z)-Octadecatrienoic acid (R07860, EC 3.1.1.32). Catalysed by phospholipase A1/A2: RGQ13_06085.
